IMP biosynthesis via salvage pathway in Streptomyces afghaniensis 772

Class: Purine metabolism. Proteins placed by automatic annotation (unreviewed entries).

Sub-pathway: IMP from hypoxanthine
Step 1 of 1: hypoxanthine phosphoribosyltransferase (EC 2.4.2.8). Genes: STAFG_1241 (S4MXF8)
  GMP + diphosphate = guanine + 5-phospho-alpha-D-ribose 1-diphosphate [RHEA:25424]
  IMP + diphosphate = hypoxanthine + 5-phospho-alpha-D-ribose 1-diphosphate [RHEA:17973]
